# Insulin resistance - Nyctereutes procyonoides (raccoon dog)
KEGG pathway npo04931
Organism: Nyctereutes procyonoides (raccoon dog) (Eukaryotes > Animals > Mammals > Carnivora)
Derived from the reference map by orthology, which does not show that the pathway is active here.
Class: Human Diseases > Endocrine and metabolic disease

Insulin resistance is a condition where cells become resistant to the effects of insulin. It is often found in people with health disorders, including obesity, type 2 diabetes mellitus, non-alcoholic fatty liver disease, and cardiovascular diseases. In this diagram multiple mechanisms underlying insulin resistance are shown: (a) increased phosphorylation of IRS (insulin receptor substrate) protein through serine/threonine kinases, such as JNK1 and IKKB, and protein kinase C, (b) increased IRS-1 proteasome degradation via mTOR signaling pathway, (c) decreased activation of signaling molecules including PI3K and AKT, (d) increase in activity of phosphatases including PTPs, PTEN, and PP2A. Regulatory actions such as oxidative stress, mitochondrial dysfunction, accumulation of intracellular lipid derivatives (diacylglycrol and ceramides), and inflammation (via IL-6 and TNFA) contribute to these mechanisms. Consequently, insulin resistance causes reduced GLUT4 translocation, resulting in glucose takeup and glycogen synthesis in skeletal muscle as well as increased hepatic gluconeogenesis and decreased glycogen synthesis in liver. At the bottom of the diagram, interplay between O-GlcNAcylation and serine/threonine phosphorylation is shown. Studies suggested that elevated O-GlcNAc level was correlated to high glucose-induced insulin resistance. Donor UDP-GlcNAc is induced through hexosamine biosynthesis pathway and added to proteins by O-GlcNAc transferase. Elevation of O-GlcNAc modification alters phosphorylation and function of key insulin signaling proteins including IRS-1, PI3K, PDK1, Akt and other transcription factor and cofactors, resulting in the attenuation of insulin signaling cascade.

Interactions and regulation (reference wiring, genes placed by orthology):
- PTPN1 group (PTPN1, PTPN11, PTPRF, 129497322 [PTPN11]) inhibits INSR.
- PTPN1 group inhibits IRS1 by dephosphorylation.
- INSR activates IRS1 by phosphorylation.
- IRS1 activates PIK3CD group (PIK3CD, PIK3CA, PIK3CB, PIK3R1, PIK3R3, PIK3R2).
- PIK3CD group activates PRKCZ.
- INS indirectly activates RPS6KA2 group (RPS6KA2, RPS6KA1, RPS6KA6, RPS6KA3).
- INS activates INSR.
- RPS6KA2 group activates PPP1CA group (PPP1CA, PPP1CC, PPP1CB, PPP1R3D, PPP1R3E, PPP1R3A, PPP1R3C, PPP1R3B) by phosphorylation.
- PPP1CA group activates GYS1/GYS2 by dephosphorylation.
- GYS1/GYS2 activates Starch.
- PRKCB inhibits INSR by phosphorylation.
- MTOR activates RPS6KB2/RPS6KB1 by phosphorylation.
- RPS6KB2/RPS6KB1 inhibits IRS1 by phosphorylation.
- GSK3B inhibits GYS1/GYS2 by phosphorylation.
- TRIB3 inhibits AKT1 group (AKT1, AKT2, AKT3, 129514778 [AKT], 129517633 [AKT]).
- PRKAA2 group (PRKAA2, PRKAA1, PRKAB2, PRKAB1, PRKAG2, PRKAG1, PRKAG3) inhibits ACACB by phosphorylation.
- Malonyl-CoA inhibits CPT1B.
- N-Acylsphingosine activates PRKCQ/PRKCB/PRKCD and PTPA.
- PRKCQ/PRKCB/PRKCD inhibits IRS1 by phosphorylation.
- PTPA inhibits AKT1 group by dephosphorylation.
- INS indirectly activates NR1H3/NR1H2 and SREBF1.
- INSR activates IRS2 by phosphorylation.
- IRS1 activates PIK3CD group.
- IRS2 activates PIK3CD group.
- NR1H3/NR1H2 indirectly activates SREBF1.
- SREBF1 induces expression of ACACB.
- PPP1CA group indirectly inhibits PYGL/PYGM/PYGB by dephosphorylation.
- PYGL/PYGM/PYGB indirectly activates D-Glucose.
- D-Fructose acts indirectly on PPARGC1B.
- D-Fructose indirectly activates MLXIP/MLX/MLXIPL.
- PPARGC1B activates SREBF1 and MLXIP/MLX/MLXIPL.
- MLXIP/MLX/MLXIPL induces expression of ACACB.
- D-Glucose acts indirectly on PTPA.
- PTPA activates MLXIP/MLX/MLXIPL by dephosphorylation.
- PPARGC1A activates PPARA.
- PPARA activates TRIB3.
- FOXO1 induces expression of PCK1/PCK2 and G6PC1/G6PC2/G6PC3.
- G6PC1/G6PC2/G6PC3 indirectly activates D-Glucose.
- PCK1/PCK2 indirectly activates D-Glucose.
- Malonyl-CoA inhibits CPT1A.
- Diacylglycerol activates PRKCE and IKBKB.
- PRKCE activates MAPK9/MAPK10/MAPK8.
- PRKCE inhibits INSR by phosphorylation.
- MAPK9/MAPK10/MAPK8 inhibits IRS2 by phosphorylation.
- INSR activates OGT by phosphorylation.
- IRS1 activates PIK3CD group by phosphorylation.
- PIK3CD group activates Phosphatidylinositol-3,4,5-trisphosphate.
- Phosphatidylinositol-3,4,5-trisphosphate activates PDPK1.
- PDPK1 activates AKT1 group by phosphorylation.
- AKT1 group activates NOS3 by phosphorylation.
- AKT1 group inhibits GSK3B and FOXO1 by phosphorylation.
- NOS3 activates Nitric oxide.
- GYS1/GYS2 glycosylates OGT.
- GYS1/GYS2 activates (Gal)3 (GlcNAc)4 (Man)3.
- OGT inhibits IRS1, PIK3CD group, PDPK1 and AKT1 group by glycosylation.
- OGT glycosylates NOS3, GSK3B, NR1H3/NR1H2 and MLXIP/MLX/MLXIPL.
- PTEN inhibits Phosphatidylinositol-3,4,5-trisphosphate by dephosphorylation.
- OGA indirectly inhibits OGT.
- IL6 indirectly activates STAT3.
- STAT3 induces expression of SOCS3.
- SOCS3 indirectly inhibits IRS1.
- Nitric oxide inhibits IRS1.
- TNF activates TNFRSF1A.
- TNFRSF1A indirectly activates MAPK9/MAPK10/MAPK8 and IKBKB.
- IKBKB phosphorylates NFKBIA.
- IKBKB inhibits IRS1 by phosphorylation.
- NFKBIA dissociates from NFKB1/RELA.
- NFKB1/RELA indirectly activates NOS3.
- NFKB1/RELA induces expression of IL6 and TNF.
- NOS3 indirectly activates Nitric oxide.
- MAPK9/MAPK10/MAPK8 inhibits IRS1 by phosphorylation.
- SOCS3 acts indirectly on SREBF1.
- SOCS3 inhibits IRS1 and IRS2.
- SREBF1 indirectly inhibits IRS2.
- IKBKB inhibits IRS2 by phosphorylation.
- OGT glycosylates CRTC2 and FOXO1.
- CRTC2 activates CREB1 group (CREB1, CREB3, CREB3L1, CREB3L4, CREB3L2, CREB3L3, CREB5, 129518269 [CREB1]).
- CREB1 group indirectly activates PPARGC1A.
- PPARGC1A activates OGT.

Genes:
- PYGL (129495996): glycogen phosphorylase, liver form isoform X1 [K00688; EC 2.4.1.1]
- PYGM (129500170): LOW QUALITY PROTEIN: glycogen phosphorylase, muscle form [K00688; EC 2.4.1.1]
- PYGB (129506891): glycogen phosphorylase, brain form [K00688; EC 2.4.1.1]
- GYS1 (129499835): glycogen [starch] synthase, muscle [K00693; EC 2.4.1.11]
- GYS2 (129505699): glycogen [starch] synthase, liver [K00693; EC 2.4.1.11]
- GFPT2 (129494669): glutamine--fructose-6-phosphate aminotransferase [isomerizing] 2 [K00820; EC 2.6.1.16]
- GFPT1 (129511393): glutamine--fructose-6-phosphate aminotransferase [isomerizing] 1 isoform X1 [K00820; EC 2.6.1.16]
- PIK3CD (129496789): phosphatidylinositol 4,5-bisphosphate 3-kinase catalytic subunit delta isoform isoform X1 [K00922; EC 2.7.1.153]
- PIK3CA (129498637): phosphatidylinositol 4,5-bisphosphate 3-kinase catalytic subunit alpha isoform [K00922; EC 2.7.1.153]
- PIK3CB (129507069): phosphatidylinositol 4,5-bisphosphate 3-kinase catalytic subunit beta isoform [K00922; EC 2.7.1.153]
- G6PC1 (129493800): glucose-6-phosphatase catalytic subunit 1 [K01084; EC 3.1.3.9]
- G6PC2 (129498322): glucose-6-phosphatase 2 [K01084; EC 3.1.3.9]
- G6PC3 (129504283): glucose-6-phosphatase 3 isoform X1 [K01084; EC 3.1.3.9]
- PTEN (129507556): phosphatidylinositol 3,4,5-trisphosphate 3-phosphatase and dual-specificity protein phosphatase PTEN [K01110; EC 3.1.3.16, 3.1.3.48, 3.1.3.67]
- PCK1 (129498386): phosphoenolpyruvate carboxykinase, cytosolic [GTP] [K01596; EC 4.1.1.32]
- PCK2 (129499544): phosphoenolpyruvate carboxykinase [GTP], mitochondrial [K01596; EC 4.1.1.32]
- ACACB (129507647): acetyl-CoA carboxylase 2 isoform X1 [K01946; EC 6.4.1.2, 6.3.4.14, 2.1.3.15]
- NFKB1 (129521190): nuclear factor NF-kappa-B p105 subunit isoform X1 [K02580]
- PIK3R1 (129513452): phosphatidylinositol 3-kinase regulatory subunit alpha isoform X1 [K02649]
- PIK3R3 (129520803): phosphatidylinositol 3-kinase regulatory subunit gamma isoform X1 [K02649]
- PIK3R2 (129522073): phosphatidylinositol 3-kinase regulatory subunit beta [K02649]
- GSK3B (129503652): glycogen synthase kinase-3 beta isoform X1 [K03083; EC 2.7.11.26]
- TNF (129512779): tumor necrosis factor [K03156]
- TNFRSF1A (129503428): tumor necrosis factor receptor superfamily member 1A isoform X1 [K03158]
- RPS6KA2 (129500413): ribosomal protein S6 kinase alpha-2 isoform X1 [K04373; EC 2.7.11.1]
- RPS6KA1 (129513891): ribosomal protein S6 kinase alpha-1 isoform X1 [K04373; EC 2.7.11.1]
- RPS6KA6 (129517499): ribosomal protein S6 kinase alpha-6 [K04373; EC 2.7.11.1]
- RPS6KA3 (129518199): ribosomal protein S6 kinase alpha-3 isoform X1 [K04373; EC 2.7.11.1]
- MAPK9 (129494670): mitogen-activated protein kinase 9 isoform X1 [K04440; EC 2.7.11.24]
- MAPK10 (129501796): mitogen-activated protein kinase 10 isoform X1 [K04440; EC 2.7.11.24]
- MAPK8 (129522825): mitogen-activated protein kinase 8 isoform X1 [K04440; EC 2.7.11.24]
- AKT1 (129495892): RAC-alpha serine/threonine-protein kinase [K04456; EC 2.7.11.1]
- AKT2 (129499851): RAC-beta serine/threonine-protein kinase isoform X1 [K04456; EC 2.7.11.1]
- AKT3 (129508823): RAC-gamma serine/threonine-protein kinase [K04456; EC 2.7.11.1]
- 129514778: RAC serine/threonine-protein kinase [K04456; EC 2.7.11.1]
- 129517633: RAC serine/threonine-protein kinase [K04456; EC 2.7.11.1]
- INS (129503213): insulin [K04526]
- INSR (129521674): insulin receptor isoform X1 [K04527; EC 2.7.10.1]
- RPS6KB2 (129501834): ribosomal protein S6 kinase beta-2 isoform X1 [K04688; EC 2.7.11.1]
- RPS6KB1 (129510988): ribosomal protein S6 kinase beta-1 isoform X1 [K04688; EC 2.7.11.1]
- STAT3 (129506479): signal transducer and activator of transcription 3 isoform X1 [K04692]
- SOCS3 (129497119): suppressor of cytokine signaling 3 [K04696]
- NFKBIA (129499457): NF-kappa-B inhibitor alpha [K04734]
- RELA (129503049): transcription factor p65 isoform X1 [K04735]
- IL6 (129502880): interleukin-6 [K05405]
- PTPRF (129520586): receptor-type tyrosine-protein phosphatase F isoform X1 [K05695; EC 3.1.3.48]
- PTPN1 (129498663): tyrosine-protein phosphatase non-receptor type 1 [K05696; EC 3.1.3.48]
- 129518269: cyclic AMP-responsive element-binding protein 1-like [K05870]
- CREB1 (129522997): cyclic AMP-responsive element-binding protein 1 isoform X1 [K05870]
- PRKCD (129522341): protein kinase C delta type isoform X1 [K06068; EC 2.7.11.13]
- CD36 (129494196): platelet glycoprotein 4 [K06259]
- PPP1CA (129503123): serine/threonine-protein phosphatase PP1-alpha catalytic subunit [K06269; EC 3.1.3.16]
- PPP1CC (129508013): serine/threonine-protein phosphatase PP1-gamma catalytic subunit isoform X1 [K06269; EC 3.1.3.16]
- PPP1CB (129510821): serine/threonine-protein phosphatase PP1-beta catalytic subunit [K06269; EC 3.1.3.16]
- PDPK1 (129519211): 3-phosphoinositide-dependent protein kinase 1 isoform X1 [K06276; EC 2.7.11.1]
- IRS2 (129516510): insulin receptor substrate 2 isoform X1 [K07187]
- PPP1R3D (129494381): protein phosphatase 1 regulatory subunit 3D [K07189]
- PPP1R3E (129499437): protein phosphatase 1 regulatory subunit 3E [K07189]
- PPP1R3A (129502945): protein phosphatase 1 regulatory subunit 3A isoform X1 [K07189]
- PPP1R3C (129515504): protein phosphatase 1 regulatory subunit 3C [K07189]
- PPP1R3B (129515701): protein phosphatase 1 regulatory subunit 3B [K07189]
- SLC2A4 (129497652): solute carrier family 2, facilitated glucose transporter member 4 [K07191]
- SREBF1 (129497131): sterol regulatory element-binding protein 1 isoform X1 [K07197]
- PRKAA2 (129497187): 5'-AMP-activated protein kinase catalytic subunit alpha-2 isoform X1 [K07198; EC 2.7.11.31]
- PRKAA1 (129509489): 5'-AMP-activated protein kinase catalytic subunit alpha-1 isoform X1 [K07198; EC 2.7.11.31]
- PRKAB2 (129501380): 5'-AMP-activated protein kinase subunit beta-2 isoform X1 [K07199]
- PRKAB1 (129508196): 5'-AMP-activated protein kinase subunit beta-1 [K07199]
- PRKAG2 (129515690): 5'-AMP-activated protein kinase subunit gamma-2 isoform X1 [K07200]
- PRKAG1 (129517320): 5'-AMP-activated protein kinase subunit gamma-1 isoform X1 [K07200]
- PRKAG3 (129523044): 5'-AMP-activated protein kinase subunit gamma-3 [K07200]
- FOXO1 (129504466): forkhead box protein O1 [K07201]
- PPARGC1A (129510471): peroxisome proliferator-activated receptor gamma coactivator 1-alpha [K07202]
- MTOR (129513263): serine/threonine-protein kinase mTOR [K07203; EC 2.7.11.1]
- IKBKB (129515857): inhibitor of nuclear factor kappa-B kinase subunit beta isoform X1 [K07209; EC 2.7.11.10]
- 129497322: tyrosine-protein phosphatase non-receptor type 11-like [K07293; EC 3.1.3.48]
- PTPN11 (129507762): tyrosine-protein phosphatase non-receptor type 11 [K07293; EC 3.1.3.48]
- PPARA (129511914): peroxisome proliferator-activated receptor alpha [K07294]
- SLC2A1 (129520456): solute carrier family 2, facilitated glucose transporter member 1 [K07299]
- SLC2A2 (129498925): solute carrier family 2, facilitated glucose transporter member 2 isoform X1 [K07593]
- NR1H2 (129501051): liver X receptor beta [K08535]
- NR1H3 (129499069): liver X receptor alpha [K08536]
- SLC27A4 (129515537): solute carrier family 27 (fatty acid transporter), member 1/4 [K08745; EC 6.2.1.-]
- SLC27A1 (129521828): solute carrier family 27 (fatty acid transporter), member 1/4 [K08745; EC 6.2.1.-]
- SLC27A2 (129506444): solute carrier family 27 (fatty acid transporter), member 2 [K08746; EC 6.2.1.-, 6.2.1.3]
- SLC27A5 (129500979): long-chain fatty acid transport protein 5 [K08748; EC 6.2.1.7]
- SLC27A6 (129494967): solute carrier family 27 (fatty acid transporter), member 6 [K08749]
- CPT1A (129499947): carnitine O-palmitoyltransferase 1, liver isoform [K08765; EC 2.3.1.21]
- SLC27A3 (129508695): solute carrier family 27 (fatty acid transporter), member 3 [K08772; EC 6.2.1.-]
- CREB5 (129502771): cyclic AMP-responsive element-binding protein 5 isoform X1 [K09047]
- CREB3 (129494799): cyclic AMP-responsive element-binding protein 3 isoform X1 [K09048]
- CREB3L1 (129503105): cyclic AMP-responsive element-binding protein 3-like protein 1 [K09048]
- CREB3L4 (129508719): cyclic AMP-responsive element-binding protein 3-like protein 4 isoform X1 [K09048]
- CREB3L2 (129515926): cyclic AMP-responsive element-binding protein 3-like protein 2 [K09048]
- CREB3L3 (129522278): cyclic AMP-responsive element-binding protein 3-like protein 3 [K09048]
- MLXIP (129507942): MAX-like protein X [K09113]
- MLX (129512542): MAX-like protein X [K09113]
- MLXIPL (129520030): MAX-like protein X [K09113]
- OGT (129517702): protein O-GlcNAc transferase [K09667; EC 2.4.1.255]
- AGT (129499243): angiotensinogen [K09821]
- NOS3 (129515953): nitric oxide synthase, endothelial isoform X1 [K13242; EC 1.14.13.39]
- OGA (129523334): protein O-GlcNAcase / histone acetyltransferase [K15719; EC 3.2.1.169, 2.3.1.48]
- IRS1 (129523419): insulin receptor substrate 1 [K16172]
- CRTC2 (129509089): CREB-regulated transcription coactivator 2 isoform X1 [K16333]
- PTPA (129509459): serine\/threonine-protein phosphatase 2A activator isoform X1 [K17605]
- TBC1D4 (129516557): LOW QUALITY PROTEIN: TBC1 domain family member 4 [K17902]
- PPARGC1B (129509553): peroxisome proliferator-activated receptor gamma coactivator 1-beta isoform X1 [K17962]
- PRKCE (129511727): protein kinase C epsilon type isoform X1 [K18050; EC 2.7.11.13]
- PRKCQ (129513717): protein kinase C theta type [K18052; EC 2.7.11.13]
- PRKCZ (129497722): protein kinase C zeta type isoform X1 [K18952; EC 2.7.11.13]
- TRIB3 (129521801): tribbles homolog 3 [K19518]
- CPT1B (129511812): carnitine O-palmitoyltransferase 1, muscle isoform isoform X1 [K19523; EC 2.3.1.21]
- PRKCB (129519978): protein kinase C beta type isoform X1 [K19662; EC 2.7.11.13]
